Glycine biosynthesis in Oryzomicrobium terrae

Class: Amino-acid biosynthesis. Proteins placed by automatic annotation (unreviewed entries).

Sub-pathway: glycine from L-serine
Step 1 of 1: glycine hydroxymethyltransferase (EC 2.1.2.1). Genes: glyA (OTERR_04880, A0A5C1E5I0), glyA (OTERR_10550, A0A5C1E6J0)
  (6R)-5,10-methylene-5,6,7,8-tetrahydrofolate + glycine + H2O = (6S)-5,6,7,8-tetrahydrofolate + L-serine [RHEA:15481]
